Araip.G3ZLR targets
Arachis ipaensis, PlantRegMap

Method: promoter motif matches that lie in conserved elements or pass the FunTFBS conservation filter

Targets with a functional binding site (FunTFBS) (16):
Araip.L3XV2, Araip.V6JQR, Araip.R9F91, Araip.ZJN5R, Araip.1WD2C, Araip.NA12S, Araip.T587R, Araip.C2U1E, Araip.26RW0, Araip.F4A5I, Araip.E7307, Araip.G0CKI, Araip.3F9DH, Araip.S0CWL, Araip.B91MN, Araip.10EAW

Targets with a motif in a conserved element (233):
Araip.01ZYD, Araip.05GPA, Araip.097ZM, Araip.0B3EJ, Araip.0B439, Araip.0H7G4, Araip.0HK7I, Araip.0NL51, Araip.10R90, Araip.179L2, Araip.1Q0S6, Araip.1T78W, Araip.20U3J, Araip.216VR, Araip.22RFM, Araip.22WUB, Araip.25PTY, Araip.28L5S, Araip.2F2AW, Araip.2IF8M, Araip.2N292, Araip.318P1, Araip.3G7YD, Araip.3H4X4, Araip.3Q1WV,
Araip.3R8U1, Araip.40BP3, Araip.40MRP, Araip.427NW, Araip.4D5UK, Araip.4EU14, Araip.4EU78, Araip.4FD5V, Araip.4HU2G, Araip.4JZ1Y, Araip.4U5VW, Araip.50DTC, Araip.54USS, Araip.5C9RI, Araip.5T3DK, Araip.5V7IE, Araip.5ZY74, Araip.62YF9, Araip.64Q9S, Araip.68YSG, Araip.6D9K3, Araip.6IK4X, Araip.6W578, Araip.72682, Araip.7FN5X,
Araip.7G62B, Araip.7K9N2, Araip.7RK7R, Araip.81Q5V, Araip.8IP06, Araip.8XC5F, Araip.91947, Araip.967BH, Araip.9B2HY, Araip.9EF8X, Araip.9GG6R, Araip.9JG3Y, Araip.9U9WJ, Araip.9ZC2Y, Araip.A0U1P, Araip.A2CHT, Araip.A3P53, Araip.A4XPB, Araip.AC5UQ, Araip.AK66U, Araip.ALZ57, Araip.AU0RS, Araip.B1DLH, Araip.B4TBS, Araip.B6VRK,
Araip.BF1N0, Araip.BP3PN, Araip.BUM43, Araip.C392P, Araip.CAH1U, Araip.CY9QC, Araip.D5K21, Araip.D9BED, Araip.DB4YN, Araip.DDJ8Y, Araip.DFK5Q, Araip.DP4JF, Araip.DSC0N, Araip.DY5DY, Araip.E4AII, Araip.E55NH, Araip.EG0WJ, Araip.EJD1Z, Araip.EU7DL, Araip.F2FX9, Araip.F2VI6, Araip.F6XSI, Araip.F98WF, Araip.FVS81, Araip.G36LV,
Araip.G9Z29, Araip.GHD8H, Araip.GK0QP, Araip.GX0I2, Araip.H3SL4, Araip.H4G2Q, Araip.H6D5I, Araip.H6W7F, Araip.HJ4HS, Araip.HMV86, Araip.HR4AD, Araip.HZV0K, Araip.I1MTG, Araip.I3Z8V, Araip.I6CDI, Araip.I8RX3, Araip.IFP77, Araip.IIQ50, Araip.J0Y2H, Araip.J1EWX, Araip.J5S8V, Araip.JL47L, Araip.JM070, Araip.JU9CV, Araip.K6B0A,
Araip.K98ZJ, Araip.KD3P3, Araip.KJX0A, Araip.KQP8V, Araip.KW34A, Araip.L5UFI, Araip.L9WSM, Araip.LH6HR, Araip.LL92K, Araip.LPY8V, Araip.M057K, Araip.M35KP, Araip.M9C93, Araip.MI1DI, Araip.MLX7R, Araip.MRI7E, Araip.MW1BH, Araip.MZW55, Araip.N0TEM, Araip.N9DVY, Araip.NEM0P, Araip.NI3BX, Araip.NN12B, Araip.NP46Q, Araip.NRD23,
Araip.NT3HC, Araip.NU3WA, Araip.NZ9NY, Araip.P0403, Araip.P7YCF, Araip.PF47L, Araip.PN00V, Araip.PNX61, Araip.Q0ZDP, Araip.Q2NZW, Araip.Q72EJ, Araip.Q9CSG, Araip.QN4MB, Araip.QV4WV, Araip.R051U, Araip.R53QT, Araip.R5EGC, Araip.R5EWB, Araip.RFA35, Araip.RK21R, Araip.RS9FT, Araip.RU3W0, Araip.RV06T, Araip.RV92P, Araip.RY68C,
Araip.S2BMK, Araip.S2MVY, Araip.S4D9P, Araip.S7NNV, Araip.S8H7F, Araip.S8SZE, Araip.T0RGI, Araip.TB7SW, Araip.TI1TC, Araip.TU933, Araip.U32YB, Araip.U3V28, Araip.U5BY6, Araip.U7ABL, Araip.U880P, Araip.U907A, Araip.UA0W9, Araip.UCK5X, Araip.UDG0W, Araip.UL9LC, Araip.UUZ6A, Araip.V0SMJ, Araip.V40G1, Araip.V4I5J, Araip.V4XPI,
Araip.V6UVY, Araip.VL0AN, Araip.VL1X7, Araip.VY6LZ, Araip.W08NK, Araip.W1B6L, Araip.W23GC, Araip.W32FX, Araip.W5V9C, Araip.W6KDD, Araip.W8RW3, Araip.WIR2G, Araip.X599V, Araip.X5NU2, Araip.X5VKC, Araip.X5WHZ, Araip.X7422, Araip.X9FFV, Araip.XH0WK, Araip.XJ3PC, Araip.XVV6S, Araip.XWA9Y, Araip.YK125, Araip.YK7C2, Araip.YN2H3,
Araip.Z2CZQ, Araip.Z3M1P, Araip.ZC43U, Araip.ZJ6TT, Araip.ZLS16, Araip.ZS3D5, Araip.ZS4AK, Araip.ZU18G
